# Phenylalanine, tyrosine and tryptophan biosynthesis - Diaphorobacter ruginosibacter
KEGG pathway drg00400
Organism: Diaphorobacter ruginosibacter (Prokaryotes > Bacteria > Betaproteobacteria > Diaphorobacter)
The steps and any description are KEGG's general ones. This genome's genes are matched to them by orthology.
Only part of this genome's gene assignments is listed here.
Class: Metabolism > Amino acid metabolism

Shikimate pathway, phosphoenolpyruvate + erythrose-4P => chorismate (module M00022, complete in this genome):
Step 1: Phosphoenolpyruvate + D-Erythrose 4-phosphate => 2-Dehydro-3-deoxy-D-arabino-heptonate 7-phosphate. Phosphoenolpyruvate + D-Erythrose 4-phosphate + H2O <=> 2-Dehydro-3-deoxy-D-arabino-heptonate 7-phosphate + Orthophosphate (R01826, EC 2.5.1.54). Catalysed by 3-deoxy-7-phosphoheptulonate synthase: H9K76_20465.
Step 2: 2-Dehydro-3-deoxy-D-arabino-heptonate 7-phosphate => 3-Dehydroquinate. 2-Dehydro-3-deoxy-D-arabino-heptonate 7-phosphate <=> 3-Dehydroquinate + Orthophosphate (R03083, EC 4.2.3.4). Catalysed by 3-dehydroquinate synthase: aroB (H9K76_03880).
Step 3: 3-Dehydroquinate <=> 3-Dehydroshikimate. 3-Dehydroquinate <=> 3-Dehydroshikimate + H2O (R03084, EC 4.2.1.10). Catalysed by 3-dehydroquinate dehydratase II: aroQ (H9K76_14405).
Step 4: 3-Dehydroshikimate <=> Shikimate. Shikimate + NADP+ <=> 3-Dehydroshikimate + NADPH + H+ (R02413, EC 1.1.1.25). Catalysed by shikimate dehydrogenase: aroE (H9K76_19615).
Step 5: Shikimate => Shikimate 3-phosphate. ATP + Shikimate <=> ADP + Shikimate 3-phosphate (R02412, EC 2.7.1.71). Catalysed by shikimate kinase: H9K76_00195.
Step 6: Shikimate 3-phosphate <=> 5-O-(1-Carboxyvinyl)-3-phosphoshikimate. Reaction R03460.
Step 7: 5-O-(1-Carboxyvinyl)-3-phosphoshikimate => Chorismate. 5-O-(1-Carboxyvinyl)-3-phosphoshikimate <=> Chorismate + Orthophosphate (R01714, EC 4.2.3.5). Catalysed by chorismate synthase: aroC (H9K76_14880).

Tryptophan biosynthesis, chorismate => tryptophan (module M00023, complete in this genome):
Step 1: Chorismate => Anthranilate. Chorismate + Ammonia <=> Anthranilate + Pyruvate + H2O (R00985, EC 4.1.3.27). Catalysed by anthranilate synthase component I: H9K76_01730; anthranilate synthase component II: H9K76_01740. Alternatively: Chorismate + L-Glutamine <=> Anthranilate + Pyruvate + L-Glutamate (R00986, EC 4.1.3.27). Catalysed by anthranilate synthase component I: H9K76_01730; anthranilate synthase component II: H9K76_01740.
Step 2: Anthranilate <=> N-(5-Phospho-D-ribosyl)anthranilate. N-(5-Phospho-D-ribosyl)anthranilate + Diphosphate <=> Anthranilate + 5-Phospho-alpha-D-ribose 1-diphosphate (R01073, EC 2.4.2.18). Catalysed by anthranilate phosphoribosyltransferase: trpD (H9K76_01745).
Step 3: N-(5-Phospho-D-ribosyl)anthranilate <=> 1-(2-Carboxyphenylamino)-1-deoxy-D-ribulose 5-phosphate. Reaction R03509.
Step 4: 1-(2-Carboxyphenylamino)-1-deoxy-D-ribulose 5-phosphate <=> Indoleglycerol phosphate. 1-(2-Carboxyphenylamino)-1-deoxy-D-ribulose 5-phosphate <=> Indoleglycerol phosphate + CO2 + H2O (R03508, EC 4.1.1.48). Catalysed by indole-3-glycerol phosphate synthase: trpC (H9K76_01750).
Step 5: Indoleglycerol phosphate <=> L-Tryptophan. L-Serine + Indoleglycerol phosphate <=> L-Tryptophan + D-Glyceraldehyde 3-phosphate + H2O (R02722, EC 4.2.1.20). Catalysed by tryptophan synthase beta chain: trpB (H9K76_00030), trpB (H9K76_17310).

Phenylalanine biosynthesis, chorismate => phenylpyruvate => phenylalanine (module M00024, complete in this genome):
Step 1: Chorismate <=> Prephenate (R01715, EC 5.4.99.5). Catalysed by chorismate mutase / prephenate dehydratase: pheA (H9K76_12990).
Step 2: Prephenate => Phenylpyruvate. Prephenate <=> Phenylpyruvate + H2O + CO2 (R01373, EC 4.2.1.51). Catalysed by chorismate mutase / prephenate dehydratase: pheA.
Step 3: Phenylpyruvate <=> L-Phenylalanine. L-Phenylalanine + 2-Oxoglutarate <=> Phenylpyruvate + L-Glutamate (R00694, EC 2.6.1.1). Catalysed by aspartate aminotransferase: H9K76_10235.

Further reactions:
  3-(4-Hydroxyphenyl)pyruvate <=> L-Tyrosine. L-Tyrosine + 2-Oxoglutarate <=> 3-(4-Hydroxyphenyl)pyruvate + L-Glutamate (R00734, EC 2.6.1.1). Catalysed by aspartate aminotransferase: H9K76_10235.
  L-Arogenate => L-Phenylalanine. L-Arogenate <=> L-Phenylalanine + H2O + CO2 (R00691, EC 4.2.1.51). Catalysed by chorismate mutase / prephenate dehydratase: pheA.
  Indoleglycerol phosphate <=> Indole. Indoleglycerol phosphate <=> Indole + D-Glyceraldehyde 3-phosphate (R02340, EC 4.2.1.20). Catalysed by tryptophan synthase beta chain: trpB.
  Indole => L-Tryptophan. L-Serine + Indole <=> L-Tryptophan + H2O (R00674, EC 4.2.1.20). Catalysed by tryptophan synthase beta chain: trpB.

Modules complete in this genome:
  Shikimate pathway, phosphoenolpyruvate + erythrose-4P => chorismate (M00022)
  Tryptophan biosynthesis, chorismate => tryptophan (M00023)
  Phenylalanine biosynthesis, chorismate => phenylpyruvate => phenylalanine (M00024)
  Tyrosine biosynthesis, chorismate => HPP => tyrosine (M00025)
